PWY-8017-2 in Candidatus Scatosoma pullistercoris
Subsystem of SRR22360832_bin.23 (ParkinsonLab/Chicken_microbiome), a genome-scale metabolic model of Candidatus Scatosoma pullistercoris. It holds 9 reactions and 2 genes.

1. L-Tryptophan:2-oxoglutarate aminotransferase, EC 2.6.1.1, 2.6.1.57, 2.6.1.27
   2-Oxoglutarate + L-Tryptophan ⇌ L-Glutamate + Indolepyruvate  (cytosol)
   Genes: k141_34593_2485_1301
   KEGG R00684; MetaNetX MNXR104947

2. 5-Hydroxy-L-tryptophan:2-oxoglutarate aminotransferase, EC 2.6.1.1, 2.6.1.57, 2.6.1.27
   2-Oxoglutarate + 5-Hydroxy-L-tryptophan ⇌ L-Glutamate + 5-Hydroxyindolepyruvate  (cytosol)
   Genes: k141_34593_2485_1301
   MetaNetX MNXR107675

3. Indolelactate:NAD+ oxidoreductase, EC 1.1.1.110, 1.1.1.222
   NAD + Indolelactate ⇌ H+ + NADH + Indolepyruvate  (cytosol)
   Genes: k141_50663_2522_1554
   KEGG R01971; MetaNetX MNXR107253

4. Phenyllactate:NAD+ oxidoreductase, EC 1.1.1.110, 1.1.1.222
   NAD + PLCT ⇌ H+ + NADH + Phenylpyruvate  (cytosol)
   Genes: k141_50663_2522_1554
   MetaNetX MNXR106955

5. Phenyllactate:NADP+ oxidoreductase, EC 1.1.1.110, 1.1.1.222
   NADP + PLCT ⇌ H+ + NADPH + Phenylpyruvate  (cytosol)
   Genes: k141_50663_2522_1554
   MetaNetX MNXR106956

6. 4-hydroxyphenyllactate:NAD+ oxidoreductase, EC 1.1.1.110, 1.1.1.222
   NAD + HPL ⇌ H+ + NADH + p-hydroxyphenylpyruvate  (cytosol)
   Genes: k141_50663_2522_1554
   KEGG R03336; MetaNetX MNXR94842

7. (R)-3-(4-hydroxyphenyl)lactate:NAD+ 2-oxidoreductase, EC 1.1.1.110, 1.1.1.222
   NAD + (R)-3-(4-Hydroxyphenyl)lactate ⇌ H+ + NADH + p-hydroxyphenylpyruvate  (cytosol)
   Genes: k141_50663_2522_1554
   KEGG R03337; MetaNetX MNXR108103

8. 4-Hydroxyphenyllactate:NADP+ oxidoreductase, EC 1.1.1.110, 1.1.1.222
   NADP + HPL ⇌ H+ + NADPH + p-hydroxyphenylpyruvate  (cytosol)
   Genes: k141_50663_2522_1554
   KEGG R03338; MetaNetX MNXR108104

9. (R)-3-(4-hydroxyphenyl)lactate:NADP+ 2-oxidoreductase, EC 1.1.1.110, 1.1.1.222
   NADP + (R)-3-(4-Hydroxyphenyl)lactate ⇌ H+ + NADPH + p-hydroxyphenylpyruvate  (cytosol)
   Genes: k141_50663_2522_1554
   KEGG R03339; MetaNetX MNXR108105

Genes: k141_34593_2485_1301, k141_50663_2522_1554